Organism: Paraurantiacibacter namhicola JCM 16345, genome GCF_001687545.1 (Alphaproteobacteria); 2 of 2 orthologous groups of one pathway present.

- AdhE, Succinate-semialdehyde dehydrogenase (COG1012; EC 1.2.1.16): A6F65_RS00275 (WP_067784458.1, 469 aa), A6F65_RS00550 (WP_067784592.1, 479 aa), A6F65_RS00600 (WP_067784621.1, 483 aa), A6F65_RS05005 (WP_067786491.1, 525 aa), A6F65_RS05080 (WP_067786518.1, 499 aa), A6F65_RS08920 (WP_067787939.1, 474 aa), A6F65_RS10180 (WP_083989668.1, 486 aa), A6F65_RS10445 (WP_067788484.1, 467 aa), A6F65_RS12200 (WP_067789348.1, 486 aa), A6F65_RS12535 (WP_067789521.1, 493 aa)
- PutA, Proline dehydrogenase (COG0506; EC 1.5.5.2): A6F65_RS03485 (WP_067786021.1, 1045 aa)

Pathway or system: Proline degradation.
